guanosine nucleotides degradation II

Organism: Zea mays CML228
Source: MaizeGDB_E2P2_CML228 E2P2 pathway table (computationally predicted pathway/genome database)

Reaction steps:
1. GMP + H2O => guanosine + phosphate (EC 3.1.3.5; RXN-7609)
   enzyme: 5'-nucleotidase, encoded by Zm00022ab059610, Zm00022ab156740, Zm00022ab220980, Zm00022ab308140, Zm00022ab319150, Zm00022ab339810, Zm00022ab367640
2. guanosine + H2O => D-ribofuranose + guanine (EC 3.2.2.1; RXN0-366)
   enzyme: purine nucleosidase, encoded by Zm00022ab096940
3. H+ + H2O + guanine => xanthine + ammonium (EC 3.5.4.3; GUANINE-DEAMINASE-RXN)
   enzyme: guanine deaminase, encoded by Zm00022ab063910, Zm00022ab096920, Zm00022ab097760, Zm00022ab100500, Zm00022ab282390, Zm00022ab304530, Zm00022ab309490, Zm00022ab309500
4. xanthine + NAD+ + H2O <=> urate + NADH + H+ (EC 1.17.1.4; RXN0-901)
   enzyme: xanthine dehydrogenase, encoded by Zm00022ab020770

Genes (17): Zm00022ab059610, Zm00022ab156740, Zm00022ab220980, Zm00022ab308140, Zm00022ab319150, Zm00022ab339810, Zm00022ab367640, Zm00022ab096940, Zm00022ab063910, Zm00022ab096920, Zm00022ab097760, Zm00022ab100500, Zm00022ab282390, Zm00022ab304530, Zm00022ab309490, Zm00022ab309500, Zm00022ab020770

Identifier: PWY-6606
Pathway class: Guanosine Nucleotide Degradation
Evidence in the reference record: computational

Summary (from the reference record of this pathway):
General Background The distinction between nucleoside degradation and salvage is not always straight forward. A general rule is that degradation pathways start with the nucleotide forms and convert them to simpler forms, eventually leading to complete mineralization, while salvage pathways start with either the nucleoside or the free base form, and convert those to the nucleotide forms. Nucleotide recycling is achieved by a combination of both types - a nucleotide is partially degraded via a degradation pathway, but the products are shuttled into a salvage pathway rather then towrds complete mineralization. About This Pathway In most plants, purine nucleotides are completely degraded to CO2 and ammonia via the ureides S-allantoin and allantoate. This degradation proceeds via the intermediates xanthine and urate. The initial step of GMP degradation in this pathway is the conversion of GMP to guanosine, which can be degraded to xanthine via guanine. The enzyme that converts guanosine to guanine, guanosine deaminase, has been reported in fungi [PMID 7551735] and green plants. A different route from guanosine to xanthine is described in guanosine nucleotides degradation I. xanthine is converted to urate by xanthine dehydrogenase [PMID 14726515], and the latter is converted to S-allantoin as described in urate degradation to allantoin. This plant/fungal pathway is very similar to that found in mammals. However, mammals do not have the enzyme guanosine deaminase (EC 3.5.4.15) and instead use purine nucleoside phosphorylase (EC 2.4.2.1) [PMID 14725335] (see pathway guanosine nucleotides degradation III).
